D-alanine biosynthesis in Odoribacter laneus YIT 12061

Class: Amino-acid biosynthesis. Proteins placed by automatic annotation (unreviewed entries).

Sub-pathway: D-alanine from L-alanine
Step 1 of 1: alanine racemase (EC 5.1.1.1). Genes: HMPREF9449_03014 (H1DL78)
  L-alanine = D-alanine [RHEA:20249]
